gibberellin inactivation III (epoxidation)

Organism: Oryza sativa japonica
Source: OryzaCyc PMN 17 (computationally predicted pathway/genome database)

Identifier: PWY-6494
Pathway class: Gibberellin Degradation; Gibberellin Inactivation; Metabolic Clusters
Linked pathways: gibberellin A12 -> gibberellin A₁₂ biosynthesis
References: PMID 16399803, 5638147, 12475622, 19825541, 19560174

Summary:
Supporting evidence for this pathway in Oryza sativa Japonica Group: Enzyme(s) that catalyzes one or more of the key reactions in this pathway were predicted in Oryza sativa Japonica Group. Summary from MetaCyc: General Background At the time of this review, over 130 fully characterized gibberellins (starting with GA1 [PMID 5638147]) have been identified in more than a hundred vascular plant species, seven bacteria and seven fungi [PMID 11986764]. Of these gibberellins only a few have biological activity. Many of the GAs identified early in the history of the discovery of these hormones are the ones which possess the highest biological activity. These include GA1, GA3, GA4, GA5, GA6 and GA7. GA1 is the most active GA for stem elongation in Zea mays and Pisum sativum, while GA4 is the most active GA in Cucurbitaceae and in Arabidopsis thaliana. GA3 (gibberellic acid), on the other hand, has been identified in more than 40 plants and is the major GA in the fungus Gibberella fujikuroi. GA3 is used commercially to promote seed germination, stem elongation and fruit growth [PMID 12475622]. Gibberellins are diterpenes which, in higher plants, are synthesized in the plastids from glyceraldehyde-3-phosphate and pyruvate via the isopentenyl diphosphate (IPP). They all have either 19 or 20 carbon units grouped into either four or five ring systems (see gibberellin A12 and gibberellin A9, respectively). Active gibberellins show many physiological effects, each depending on the type of gibberellin present as well as the species of plant. Some of the physiological processes stimulated by gibberellins are: i) stimulation of stem elongation by stimulating cell division and elongation, ii) stimulation of bolting/flowering in response to long days, iii) interruption of seed dormancy in plants requiring stratification or light to induce germination, iv) stimulation of enzyme production (α-amylases) in germinating cereal grains for mobilization of seed reserves, v) induction of maleness in dioecious flowers (sex expression), vi) parthenocarpic (seedless) fruit development, and vii) delay of senescence in leaves and citrus fruits. Given the important roles that GAs play in plant growth and development, several levels of regulation are used to carefully control the level and types of bioactive GAs present in various tissues. Direct chemical modifications to gibberellins including oxidation (see gibberellin inactivation I (2β-hydroxylation)) methylation (gibberellin inactivation II (methylation)), and epoxidation (this pathway) may be used to reduce the levels of bioactive GAs. About This Pathway Gibberellin epoxidation is believed to inactivate bioactive GAs and their precursors [PMID 16399803]. The existence of this pathway is supported by the identification of an enzyme from rice, CYP714D1, that can catalyze GA epoxidation in vitro [PMID 16399803]. In addition, there is also evidence that the transcript expression pattern of a putative 16α, 17 gibberellin epoxidase in Lolium temulentum may be correlated with a selective reduction in the level of active GA1 and GA4 just below the shoot apex in this species [PMID 19825541]. Although the epoxy forms of GA have not been detected in rice plants to date, their putative dihydroxy derivatives, such as, 16,17-dihydro-16α,17-dihydroxy gibberellin A4, have been found in a number of plant species, including rice, Pisum sativum, Lupinus albus, Malus x domestica (see refs in [PMID 16399803]) and Lolium temulentum [PMID 19825541]. Although these dihydroxy compounds can be produced spontaneously in vitro by exposure to acids such as acetic acid during the compound analysis process [PMID 16399803], it is likely that they are also produced in vivo through the activity of an epoxy-hydrolase or other enzyme. Although gibberellins are produced by a number of fungi (for example, see gibberellin biosynthesis IV (Gibberella fujikuroi)) and bacteria, there is no evidence to date of GA epoxide formation in these species, and it may be unlikely to occur in organisms where GA does not play a role as an endogenous signaling molecule that needs to be selectively inactivated [PMID 19560174]. It is interesting to note that CYP714D1 -mediated epoxidation can occur in vitro both on the biologically active gibberellin A4 as well as the gibberellin A12 precursor compound that is produced very early in the GA biosynthetic pathway. This indicates that epoxidation may be used to inactivate specific GAs that are involved in particular processes, or it may be used to more globally shut down GA signaling by acting on upstream compounds. Work in additional plant species will be required to gain a better understanding of the specificity and functional role of GA epoxidation in GA metabolism. Given the important role that the CYP714D1/EUI GA epoxidase plays in regulating internode elongation and facilitating hybrid rice production (see refs in [PMID 16399803]) this mechanism of GA regulation is likely to be subject to further study.

Reaction steps:
1. gibberellin A9 + Red-NADPH-Hemoprotein-Reductases + dioxygen => 16α, 17-epoxy gibberellin A9 + Ox-NADPH-Hemoprotein-Reductases + H2O (EC 1.14.14; RXN-11388)
   enzyme: gibberellin A9 16α,17 epoxidase, encoded by CYP714D1 (Os05g0482400); located in endoplasmic reticulum membrane; evidence: PMID 16399803. Note: This CYP714D1 cytochrome P450 enzyme was first discovered based on the gibberellin-related growth phenotype observed in the recessive elongated uppermost internode (eui) mutant [PMID 16399803]. As suggested by the mutant name, the uppermost internode of the eui mutant is extremely elongated, which is a beneficial phenotype in the generation of male sterile cultivars used to produce hybrid rice seed [PMID 16399803]. eui mutants also have 24-fold higher levels of the bioactive gibberellin A1 and much higher levels of gibberellin A4 than wild type plants [PMID 16399803]. This phenotype can be explained by the biochemical activty of this enzyme as a gibberellin 16α, 17-epoxidase that inactivates gibberellins. Assays performed using microsomal fractions of yeast expressing this enzyme indicate that CYP714D1 catalyzes the formation of epoxides using GA4, GA9, and GA12, all of which have a hydrogen instead of a hydroxy group at position 13 (13-H) [PMID 16399803]. Very little activity was detected with GA1, GA20, and GA53, three hydroxylated (13-OH) gibberellins. In planta analyses support the hypothesis that 13-H GAs are the preferred substrates of this enzyme because rice plants over-expressing CYP71D1 respond more strongly to treatment with GA1 (13-OH) than GA4 or GA9 (13-H), presumably because these plants are better able to inactivate the latter [PMID 16399803]. Although the exact biochemical reactions carried out by this enzyme have not been identified to date, based on comparisons with other cytochrome P450 enzymes, it is likely that NAD(P)H and O2 are involved in this reaction. The expression pattern of the EUI transcript is consistent with the phenotype observed in eui mutants. For instance, EUI and Eui-GUS expression appear to be high in the lowest portion of the uppermost internode [PMID 16399803]. Related proteins can be idenitified in a number of plant species. The most closely related homolog in Arabidopsis (CYP741A1) does not seem to posses the same enzymatic activity based on the microsomal assay system used to identify the activity of CYP714D1[PMID 16399803]. But it is possible that other plant species may have proteins that function as gibberellin epoxidases, especially given the fact that putative downstream products of this enzyme have been identified in many plant species (see references in [PMID 16399803])).
2. 16α, 17-epoxy gibberellin A9 => 16, 17-dihydro-16α, 17-dihydroxy gibberellin A9 (RXN-11393)
   no enzyme is linked to this step in the database
3. gibberellin A4 + Red-NADPH-Hemoprotein-Reductases + dioxygen => 16α,17-epoxy gibberellin A4 + Ox-NADPH-Hemoprotein-Reductases + H2O (EC 1.14.14; RXN-11385)
   enzyme: gibberellin A4 16α,17 epoxidase, encoded by CYP714D1 (Os05g0482400); located in endoplasmic reticulum membrane; evidence: PMID 16399803. Note: This CYP714D1 cytochrome P450 enzyme was first discovered based on the gibberellin-related growth phenotype observed in the recessive elongated uppermost internode (eui) mutant [PMID 16399803]. As suggested by the mutant name, the uppermost internode of the eui mutant is extremely elongated, which is a beneficial phenotype in the generation of male sterile cultivars used to produce hybrid rice seed [PMID 16399803]. eui mutants also have 24-fold higher levels of the bioactive gibberellin A1 and much higher levels of gibberellin A4 than wild type plants [PMID 16399803]. This phenotype can be explained by the biochemical activty of this enzyme as a gibberellin 16α, 17-epoxidase that inactivates gibberellins. Assays performed using microsomal fractions of yeast expressing this enzyme indicate that CYP714D1 catalyzes the formation of epoxides using GA4, GA9, and GA12, all of which have a hydrogen instead of a hydroxy group at position 13 (13-H) [PMID 16399803]. Very little activity was detected with GA1, GA20, and GA53, three hydroxylated (13-OH) gibberellins. In planta analyses support the hypothesis that 13-H GAs are the preferred substrates of this enzyme because rice plants over-expressing CYP71D1 respond more strongly to treatment with GA1 (13-OH) than GA4 or GA9 (13-H), presumably because these plants are better able to inactivate the latter [PMID 16399803]. Although the exact biochemical reactions carried out by this enzyme have not been identified to date, based on comparisons with other cytochrome P450 enzymes, it is likely that NAD(P)H and O2 are involved in this reaction. The expression pattern of the EUI transcript is consistent with the phenotype observed in eui mutants. For instance, EUI and Eui-GUS expression appear to be high in the lowest portion of the uppermost internode [PMID 16399803]. Related proteins can be idenitified in a number of plant species. The most closely related homolog in Arabidopsis (CYP741A1) does not seem to posses the same enzymatic activity based on the microsomal assay system used to identify the activity of CYP714D1[PMID 16399803]. But it is possible that other plant species may have proteins that function as gibberellin epoxidases, especially given the fact that putative downstream products of this enzyme have been identified in many plant species (see references in [PMID 16399803])).
4. 16α,17-epoxy gibberellin A4 => 16,17-dihydro-16α,17-dihydroxy gibberellin A4 (RXN-11391)
   no enzyme is linked to this step in the database
5. gibberellin A12 + Red-NADPH-Hemoprotein-Reductases + dioxygen => 16α, 17-epoxy gibberellin A12 + Ox-NADPH-Hemoprotein-Reductases + H2O (EC 1.14.14; RXN-11387)
   enzyme: gibberellin A12 16α,17 epoxidase, encoded by CYP714D1 (Os05g0482400); located in endoplasmic reticulum membrane; evidence: PMID 16399803. Note: This CYP714D1 cytochrome P450 enzyme was first discovered based on the gibberellin-related growth phenotype observed in the recessive elongated uppermost internode (eui) mutant [PMID 16399803]. As suggested by the mutant name, the uppermost internode of the eui mutant is extremely elongated, which is a beneficial phenotype in the generation of male sterile cultivars used to produce hybrid rice seed [PMID 16399803]. eui mutants also have 24-fold higher levels of the bioactive gibberellin A1 and much higher levels of gibberellin A4 than wild type plants [PMID 16399803]. This phenotype can be explained by the biochemical activty of this enzyme as a gibberellin 16α, 17-epoxidase that inactivates gibberellins. Assays performed using microsomal fractions of yeast expressing this enzyme indicate that CYP714D1 catalyzes the formation of epoxides using GA4, GA9, and GA12, all of which have a hydrogen instead of a hydroxy group at position 13 (13-H) [PMID 16399803]. Very little activity was detected with GA1, GA20, and GA53, three hydroxylated (13-OH) gibberellins. In planta analyses support the hypothesis that 13-H GAs are the preferred substrates of this enzyme because rice plants over-expressing CYP71D1 respond more strongly to treatment with GA1 (13-OH) than GA4 or GA9 (13-H), presumably because these plants are better able to inactivate the latter [PMID 16399803]. Although the exact biochemical reactions carried out by this enzyme have not been identified to date, based on comparisons with other cytochrome P450 enzymes, it is likely that NAD(P)H and O2 are involved in this reaction. The expression pattern of the EUI transcript is consistent with the phenotype observed in eui mutants. For instance, EUI and Eui-GUS expression appear to be high in the lowest portion of the uppermost internode [PMID 16399803]. Related proteins can be idenitified in a number of plant species. The most closely related homolog in Arabidopsis (CYP741A1) does not seem to posses the same enzymatic activity based on the microsomal assay system used to identify the activity of CYP714D1[PMID 16399803]. But it is possible that other plant species may have proteins that function as gibberellin epoxidases, especially given the fact that putative downstream products of this enzyme have been identified in many plant species (see references in [PMID 16399803])).
6. 16α, 17-epoxy gibberellin A12 => 16,17-dihydro-16α,17-dihydroxy gibberellin A12 (RXN-11392)
   no enzyme is linked to this step in the database

Genes (1): CYP714D1
